Organism: Brassica rapa
Source: MapMan bin assignment (PLAZA 5.0)

Genes assigned to this bin (2):
- BraA01t03222Z
- BraA07t28596Z

MapMan bin: Amino acid metabolism > biosynthesis > aspartate family > aspartate-derived amino acids > isoleucine > dihydroxy-acid dehydratase
Identifier: 4.1.2.2.8.5
Parent bin: Amino acid metabolism > biosynthesis > aspartate family > aspartate-derived amino acids > isoleucine
